Organism: Paenibacillus curdlanolyticus YK9. Proteins placed by automatic annotation (unreviewed entries).

Sub-pathway: L-cysteine from L-serine
Step 1 of 2: serine O-acetyltransferase (EC 2.3.1.30). Genes: PaecuDRAFT_1963 (E0I8L0)
  L-serine + acetyl-CoA = O-acetyl-L-serine + CoA [RHEA:24560]
Step 2 of 2: cysteine synthase (EC 2.5.1.47). Genes: PaecuDRAFT_1236 (E0I6G4), PaecuDRAFT_2113 (E0I8X9), PaecuDRAFT_3074 (E0IBN5)
  O-acetyl-L-serine + hydrogen sulfide = L-cysteine + acetate [RHEA:14829]

Pathway: L-cysteine biosynthesis (amino-acid biosynthesis) in Paenibacillus curdlanolyticus YK9.
